A KEGG organism pathway
Organism: Tachysurus fulvidraco (yellow catfish) (Eukaryotes > Animals > Fishes > Siluriformes)
Projected from a reference pathway through KEGG orthologs, so not all of it need apply to this organism.

[Reaction sequence 1]
1. trans,trans-Farnesyl diphosphate => Presqualene diphosphate. 2 trans,trans-Farnesyl diphosphate <=> Diphosphate + Presqualene diphosphate (R00702, EC 2.5.1.21). Catalysed by farnesyl-diphosphate farnesyltransferase: fdft1 (113662394).
2. Presqualene diphosphate => Squalene. Presqualene diphosphate + NADPH + H+ <=> Diphosphate + Squalene + NADP+ (R02872, EC 2.5.1.21). Catalysed by farnesyl-diphosphate farnesyltransferase: fdft1.
3. Squalene => (S)-2,3-Epoxysqualene. Squalene + Oxygen + [Reduced NADPH---hemoprotein reductase] <=> (S)-2,3-Epoxysqualene + [Oxidized NADPH---hemoprotein reductase] + H2O (R02874, EC 1.14.14.17). Catalysed by squalene monooxygenase: sqlea (113658932).
4. (S)-2,3-Epoxysqualene <=> Lanosterol (R03199, EC 5.4.99.7). Catalysed by lanosterol synthase: lss (113654128).
5. Lanosterol => 4,4-Dimethyl-5alpha-cholesta-8,14,24-trien-3beta-ol. Lanosterol + 3 [Reduced NADPH---hemoprotein reductase] + 3 Oxygen <=> 4,4-Dimethyl-5alpha-cholesta-8,14,24-trien-3beta-ol + Formate + 3 [Oxidized NADPH---hemoprotein reductase] + 4 H2O (R05640, EC 1.14.14.154). Catalysed by sterol 14alpha-demethylase: cyp51a1 (113634009).
6. 4,4-Dimethyl-5alpha-cholesta-8,14,24-trien-3beta-ol => 14-Demethyllanosterol. 14-Demethyllanosterol + NADP+ <=> 4,4-Dimethyl-5alpha-cholesta-8,14,24-trien-3beta-ol + NADPH + H+ (R05639, EC 1.3.1.70). Catalysed by Delta14-sterol reductase: tm7sf2 (113650239); Delta14-sterol reductase (lamin-B receptor): lbr (113647144).
7. 14-Demethyllanosterol => 4alpha-Methylzymosterol-4-carboxylate. 14-Demethyllanosterol + 6 Ferrocytochrome b5 + 3 Oxygen + 6 H+ <=> 4alpha-Methylzymosterol-4-carboxylate + 6 Ferricytochrome b5 + 4 H2O (R07509, EC 1.14.18.9). Catalysed by methylsterol monooxygenase: msmo1 (113660724).
8. 4alpha-Methylzymosterol-4-carboxylate => 3-Keto-4-methylzymosterol. 4alpha-Methylzymosterol-4-carboxylate + NADP+ <=> 3-Keto-4-methylzymosterol + NADPH + H+ + CO2 (R07494, EC 1.1.1.170). Catalysed by sterol-4alpha-carboxylate 3-dehydrogenase (decarboxylating): nsdhl (113647795).
9. 3-Keto-4-methylzymosterol => 4alpha-Methylzymosterol. 3-Keto-4-methylzymosterol + NADPH + H+ <=> 4alpha-Methylzymosterol + NADP+ (R07495, EC 1.1.1.270). Catalysed by 17beta-estradiol 17-dehydrogenase / 3beta-hydroxysteroid 3-dehydrogenase: hsd17b7 (113647617).
10. 4alpha-Methylzymosterol => 4alpha-Carboxy-5alpha-cholesta-8,24-dien-3beta-ol. 4alpha-Methylzymosterol + 6 Ferrocytochrome b5 + 3 Oxygen + 6 H+ <=> 4alpha-Carboxy-5alpha-cholesta-8,24-dien-3beta-ol + 6 Ferricytochrome b5 + 4 H2O (R12403, EC 1.14.18.9). Catalysed by methylsterol monooxygenase: msmo1.
11. 4alpha-Carboxy-5alpha-cholesta-8,24-dien-3beta-ol => Zymosterone. 4alpha-Carboxy-5alpha-cholesta-8,24-dien-3beta-ol + NADP+ <=> Zymosterone + NADPH + H+ + CO2 (R12404, EC 1.1.1.170). Catalysed by sterol-4alpha-carboxylate 3-dehydrogenase (decarboxylating): nsdhl.
12. Zymosterone => Zymosterol. Zymosterone + NADPH + H+ <=> Zymosterol + NADP+ (R12405, EC 1.1.1.270). Catalysed by 17beta-estradiol 17-dehydrogenase / 3beta-hydroxysteroid 3-dehydrogenase: hsd17b7.
13. Zymosterol <=> 5alpha-Cholest-8-en-3beta-ol. Zymosterol + NADPH + H+ <=> 5alpha-Cholest-8-en-3beta-ol + NADP+ (R07498, EC 1.3.1.72). Catalysed by Delta24-sterol reductase: dhcr24 (113664011).
14. 5alpha-Cholest-8-en-3beta-ol => Lathosterol. Lathosterol <=> 5alpha-Cholest-8-en-3beta-ol (R03353, EC 5.3.3.5). Catalysed by cholestenol Delta-isomerase: 113658103.
15. Lathosterol => 7-Dehydrocholesterol. Lathosterol + 2 Ferrocytochrome b5 + Oxygen + 2 H+ <=> 7-Dehydrocholesterol + 2 Ferricytochrome b5 + 2 H2O (R07215, EC 1.14.19.20). Catalysed by Delta7-sterol 5-desaturase: sc5d (113634971).
16. 7-Dehydrocholesterol => Cholesterol. Cholesterol + NAD+ <=> 7-Dehydrocholesterol + NADH + H+ (R01451, EC 1.3.1.21). Catalysed by 7-dehydrocholesterol reductase: dhcr7 (113646762). Alternatively: Cholesterol + NADP+ <=> 7-Dehydrocholesterol + NADPH + H+ (R01456, EC 1.3.1.21). Catalysed by 7-dehydrocholesterol reductase: dhcr7.

[Reaction sequence 2]
1. 7-Dehydrocholesterol => Vitamin D3. 7-Dehydrocholesterol + hn <=> Vitamin D3 (R03311). Non-enzymatic.
2. Vitamin D3 => Calcidiol. Calcidiol + [Oxidized NADPH---hemoprotein reductase] + H2O <=> Vitamin D3 + [Reduced NADPH---hemoprotein reductase] + Oxygen (R03611, EC 1.14.14.24). Catalysed by vitamin D 25-hydroxylase: cyp2r1 (113662954).
3. Calcidiol => Calcitriol. Calcidiol + 2 Reduced adrenal ferredoxin + 2 H+ + Oxygen <=> Calcitriol + Oxidized adrenal ferredoxin + H2O (R03610, EC 1.14.15.18). Catalysed by calcidiol 1-monooxygenase (25-hydroxyvitamin D3 1alpha-hydroxylase): cyp27b1 (113639045).

[Further reactions]
Obtusifoliol => 4alpha-Methyl-5alpha-ergosta-8,14,24(28)-trien-3beta-ol. Obtusifoliol + 3 [Reduced NADPH---hemoprotein reductase] + 3 Oxygen <=> 4alpha-Methyl-5alpha-ergosta-8,14,24(28)-trien-3beta-ol + Formate + 3 [Oxidized NADPH---hemoprotein reductase] + 4 H2O (R05731, EC 1.14.14.154). Catalysed by sterol 14alpha-demethylase: cyp51a1.
4alpha-Methyl-5alpha-ergosta-8,14,24(28)-trien-3beta-ol => 4alpha-Methylfecosterol. 4alpha-Methyl-5alpha-ergosta-8,14,24(28)-trien-3beta-ol + NADPH + H+ <=> 4alpha-Methylfecosterol + NADP+ (R07483, EC 1.3.1.70). Catalysed by Delta14-sterol reductase: tm7sf2.
4alpha-Methylfecosterol <=> 24-Methylenelophenol (R07484, EC 5.3.3.5). Catalysed by cholestenol Delta-isomerase: 113658103.
Delta7-Avenasterol => 5-Dehydroavenasterol. Delta7-Avenasterol + 2 Ferrocytochrome b5 + Oxygen + 2 H+ <=> 5-Dehydroavenasterol + 2 Ferricytochrome b5 + 2 H2O (R07486, EC 1.14.19.20). Catalysed by Delta7-sterol 5-desaturase: sc5d.
5-Dehydroavenasterol <=> Isofucosterol (R07487, EC 1.3.1.21). Catalysed by 7-dehydrocholesterol reductase: dhcr7.
Isofucosterol => beta-Sitosterol. Isofucosterol + NADPH + H+ <=> beta-Sitosterol + NADP+ (R07488, EC 1.3.1.-). Catalysed by Delta24-sterol reductase: dhcr24.
Episterol => 5-Dehydroepisterol. Episterol + 2 Ferrocytochrome b5 + Oxygen + 2 H+ <=> 5-Dehydroepisterol + 2 Ferricytochrome b5 + 2 H2O (R07491, EC 1.14.19.20). Catalysed by Delta7-sterol 5-desaturase: sc5d.
5-Dehydroepisterol <=> 24-Methylenecholesterol (R07492, EC 1.3.1.21). Catalysed by 7-dehydrocholesterol reductase: dhcr7.
24-Methylenecholesterol => Campesterol. 24-Methylenecholesterol + NADPH + H+ <=> Campesterol + NADP+ (R07493, EC 1.3.1.-). Catalysed by Delta24-sterol reductase: dhcr24.
Episterol => 5,7,24(28)-Ergostatrienol. Episterol + 2 Ferrocytochrome b5 + Oxygen + 2 H+ <=> 5,7,24(28)-Ergostatrienol + 2 Ferricytochrome b5 + 2 H2O (R07505). Catalysed by Delta7-sterol 5-desaturase: sc5d.
24-Methylenecholesterol => 24-epi-Campesterol. 24-Methylenecholesterol + NADPH + H+ <=> 24-epi-Campesterol + NADP+ (R11096, EC 1.3.1.-). Catalysed by Delta24-sterol reductase: dhcr24.
Lanosterol <=> 24,25-Dihydrolanosterol. Lanosterol + NADPH + H+ <=> 24,25-Dihydrolanosterol + NADP+ (R03689, EC 1.3.1.72). Catalysed by Delta24-sterol reductase: dhcr24.
Lanosterol => 4,4-Dimethyl-5alpha-cholesta-8,14,24-trien-3beta-ol. Lanosterol + 6 Reduced ferredoxin + 6 H+ + 3 Oxygen <=> 4,4-Dimethyl-5alpha-cholesta-8,14,24-trien-3beta-ol + Formate + 6 Oxidized ferredoxin + 4 H2O (R12323, EC 1.14.15.36). Catalysed by sterol 14alpha-demethylase: cyp51a1.
14-Demethyllanosterol <=> 4,4-Dimethyl-5alpha-cholesta-8-en-3beta-ol. 14-Demethyllanosterol + NADPH + H+ <=> 4,4-Dimethyl-5alpha-cholesta-8-en-3beta-ol + NADP+ (R07499, EC 1.3.1.72). Catalysed by Delta24-sterol reductase: dhcr24.
Zymosterol <=> 5alpha-Cholesta-7,24-dien-3beta-ol (R04804, EC 5.3.3.5). Catalysed by cholestenol Delta-isomerase: 113658103.
7-Dehydrodesmosterol <=> 7-Dehydrocholesterol. 7-Dehydrodesmosterol + NADPH + H+ <=> 7-Dehydrocholesterol + NADP+ (R07507, EC 1.3.1.72). Catalysed by Delta24-sterol reductase: dhcr24.
Lathosterol <=> 5alpha-Cholesta-7,24-dien-3beta-ol. Lathosterol + NADP+ <=> 5alpha-Cholesta-7,24-dien-3beta-ol + NADPH + H+ (R05703, EC 1.3.1.72). Catalysed by Delta24-sterol reductase: dhcr24.
Cholesterol <=> Desmosterol. Cholesterol + NADP+ <=> Desmosterol + H+ + NADPH (R01457, EC 1.3.1.72). Catalysed by Delta24-sterol reductase: dhcr24.
Cholesterol <=> Cholesterol ester. Acyl-CoA + Cholesterol <=> CoA + Cholesterol ester (R01461, EC 2.3.1.26). Catalysed by sterol O-acyltransferase: soat1 (113642643), soat2 (113643245).
Cholesterol ester => Cholesterol. Cholesterol ester + H2O <=> Cholesterol + Fatty acid (R01462, EC 3.1.1.13). Catalysed by lysosomal acid lipase/cholesteryl ester hydrolase: lipf (113637170); bile salt-stimulated lipase: 113646466.
Calcidiol => Secalciferol. Calcidiol + 2 Reduced adrenal ferredoxin + 2 H+ + Oxygen <=> Secalciferol + 2 Oxidized adrenal ferredoxin + H2O (R09516, EC 1.14.15.16). Catalysed by vitamin D3 24-hydroxylase: cyp24a1 (113642663).
Calcitriol => Calcitetrol. Calcitriol + 2 Reduced adrenal ferredoxin + 2 H+ + Oxygen <=> Calcitetrol + 2 Oxidized adrenal ferredoxin + H2O (R09515, EC 1.14.15.16). Catalysed by vitamin D3 24-hydroxylase: cyp24a1.

The pathway described above: Steroid biosynthesis - Tachysurus fulvidraco (yellow catfish)
KEGG pathway tfd00100
Class: Metabolism > Lipid metabolism

[Modules complete in this genome]
Cholecalciferol biosynthesis (M00103)
Cholesterol biosynthesis, FPP => cholesterol (M00101)
